Organism: Arenaria interpres. Proteins placed by automatic annotation (unreviewed entries).

Sub-pathway: isopentenyl diphosphate from (R)-mevalonate
Step 1 of 3: mevalonate kinase (EC 2.7.1.36). Genes: Mvk (AREINT_R04494, A0A7L0HFB4)
  (R)-mevalonate + ATP = (R)-5-phosphomevalonate + ADP + H(+) [RHEA:17065]

Not placed at a step:
Other members. Genes: Pmvk (AREINT_R02831, A0A7L0I5D8)

Pathway: isopentenyl diphosphate biosynthesis via mevalonate pathway (isoprenoid biosynthesis) in Arenaria interpres.
